Organism: Kocuria rosea subsp. polaris. Proteins placed by automatic annotation (unreviewed entries).

Sub-pathway: S-adenosyl-L-methionine from L-methionine
Step 1 of 1: methionine adenosyltransferase (EC 2.5.1.6). Genes: metK (GY22_13130, A0A0A6VP32)
  L-methionine + ATP + H2O = S-adenosyl-L-methionine + phosphate + diphosphate [RHEA:21080]

Pathway: S-adenosyl-L-methionine biosynthesis (amino-acid biosynthesis) in Kocuria rosea subsp. polaris.
